Organism: Homo sapiens

Components:
- FASN (Fatty acid synthase, UniProt P49327)
- PTGR2 (Prostaglandin reductase 2, UniProt Q8N8N7)

hu.MAP: huMAP3_04010.1
Evidence: machine learning method evidence used in automatic assertion (ECO:0008004)

Complex: Predicted complex FASN-PTGR2
Complex Portal accession: CPX-14438